Organism: Helianthus annuus
Source: MapMan bin assignment (PLAZA 5.0)

Genes assigned to this bin (2):
- HanXRQChr04g0123991
- HanXRQChr13g0393551

MapMan bin: Cell cycle organisation > cytokinesis > preprophase microtubule organization > microtubule-associated protein (MOR1)
Identifier: 13.4.1.1
Parent bin: Cell cycle organisation > cytokinesis > preprophase microtubule organization
